Organism: Calamus simplicifolius
Source: MapMan bin assignment (PLAZA 5.0)

Genes assigned to this bin (2):
- CALSI_Maker00011784
- CALSI_Maker00041758

MapMan bin: Protein modification > glycosylation > N-linked glycosylation > complex N-glycan maturation > alpha-1,3-fucosyltransferase
Identifier: 18.1.1.6.8
Parent bin: Protein modification > glycosylation > N-linked glycosylation > complex N-glycan maturation
